Polypeptide chain elongation in Paenibacillus typhae

Class: Protein biosynthesis. Proteins placed by automatic annotation (unreviewed entries).

Other members. Genes: efp (SAMN05216192_1042, A0A1G8IWY1)
